Organism: Coraliomargarita sinensis. Proteins placed by automatic annotation (unreviewed entries).

Sub-pathway: CDP-diacylglycerol from sn-glycerol 3-phosphate
Step 3 of 3: phosphatidate cytidylyltransferase (EC 2.7.7.41). Genes: DDZ13_03140 (A0A317ZHF2)
  a 1,2-diacyl-sn-glycero-3-phosphate + CTP + H(+) = a CDP-1,2-diacyl-sn-glycerol + diphosphate [RHEA:16229]

Pathway: CDP-diacylglycerol biosynthesis (phospholipid metabolism) in Coraliomargarita sinensis.
